Organism: Selenomonas sputigena ATCC 35185. Proteins placed by automatic annotation (unreviewed entries).

Sub-pathway: 7,8-diaminononanoate from 8-amino-7-oxononanoate (SAM route)
Step 1 of 1: adenosylmethionine--8-amino-7-oxononanoate transaminase (EC 2.6.1.62). Genes: bioA (Selsp_0195, C9LVV5)
  (8S)-8-amino-7-oxononanoate + S-adenosyl-L-methionine = S-adenosyl-4-methylsulfanyl-2-oxobutanoate + (7R,8S)-7,8-diammoniononanoate [RHEA:16861]

Sub-pathway: biotin from 7,8-diaminononanoate
Step 1 of 2: dethiobiotin synthase (EC 6.3.3.3). Genes: bioD (Selsp_0194, C9LVV4)
  (7R,8S)-7,8-diammoniononanoate + CO2 + ATP = (4R,5S)-dethiobiotin + ADP + phosphate + 3 H(+) [RHEA:15805]
  (7R,8S)-8-amino-7-(carboxyamino)nonanoate + ATP = (4R,5S)-dethiobiotin + ADP + phosphate + H(+) [RHEA:63684]
Step 2 of 2: biotin synthase (EC 2.8.1.6). Genes: bioB (Selsp_1568, C9LT38)
  (4R,5S)-dethiobiotin + (sulfur carrier)-SH + 2 reduced [2Fe-2S]-[ferredoxin] + 2 S-adenosyl-L-methionine = (sulfur carrier)-H + biotin + 2 5'-deoxyadenosine + 2 L-methionine + 2 oxidized [2Fe-2S]-[ferredoxin] [RHEA:22060]

Not placed at a step:
Member: 8-amino-7-oxononanoate synthase (EC 2.3.1.47); 6-carboxyhexanoate--CoA ligase (EC 6.2.1.14). Genes: Selsp_0126 (C9LVH2)
  6-carboxyhexanoyl-[ACP] + L-alanine + H(+) = (8S)-8-amino-7-oxononanoate + holo-[ACP] + CO2 [RHEA:42288]
  heptanedioate + ATP + CoA = 6-carboxyhexanoyl-CoA + AMP + diphosphate [RHEA:14781]

Pathway: biotin biosynthesis (cofactor biosynthesis) in Selenomonas sputigena ATCC 35185.
